One subsystem of EMBL GEMs Rickettsia australis str Cutlack, a genome-scale metabolic model of Rickettsia australis str Cutlack: 5 reactions and 2 genes.
The model file names no subsystems; reactions are grouped by the subsystem or pathway that their identifiers have in BiGG, VMH, KEGG or MetaCyc, so a group may be only a fragment of its pathway.

reaction | equation | compartment | EC | gene rule | PMID
L-threonine deaminase | L-Threonine => 2-Oxobutanoate + Ammonium | cytosol | 4.3.1.19 | WP_014412765.1 | -
Isoleucine transaminase | 2-Oxoglutarate + L-Isoleucine <=> (S)-3-Methyl-2-oxopentanoate + L-Glutamate | cytosol | 2.6.1.42 | WP_014412793.1 | -
Leucine transaminase | 2-Oxoglutarate + L-Leucine <=> 4-Methyl-2-oxopentanoate + L-Glutamate | cytosol | 2.6.1.67 | - | -
Leucine transaminase (irreversible) | 4-Methyl-2-oxopentanoate + L-Glutamate => 2-Oxoglutarate + L-Leucine | cytosol | 2.6.1.67 | WP_014412793.1 | -
Valine transaminase | 2-Oxoglutarate + L-Valine <=> 3-Methyl-2-oxobutanoate + L-Glutamate | cytosol | 2.6.1.6 | WP_014412793.1 | -

Subsystem: Valine, leucine, and isoleucine metabolism